Taurine and hypotaurine metabolism - Vulpes lagopus (Arctic fox)
KEGG pathway vlg00430
Organism: Vulpes lagopus (Arctic fox) (Eukaryotes > Animals > Mammals > Carnivora)
Genes are placed on KEGG's reference pathway by orthology. The organism may not use every step.
Class: Metabolism > Metabolism of other amino acids

Reactions
L-Cysteine => 3-Sulfino-L-alanine. L-Cysteine + Oxygen <=> 3-Sulfino-L-alanine (R00893, EC 1.13.11.20). Catalysed by cysteine dioxygenase: CDO1 (121494429).
L-Cysteate => Taurine. L-Cysteate <=> Taurine + CO2 (R01682, EC 4.1.1.15, 4.1.1.29). Catalysed by glutamate decarboxylase: 121481890, GAD2 (121496657), GAD1 (121501465); sulfinoalanine decarboxylase / aspartate 1-decarboxylase: GADL1 (121478560), CSAD (121480359).
Taurine => 5-L-Glutamyl-taurine. (5-L-Glutamyl)-peptide + Taurine <=> Peptide + 5-L-Glutamyl-taurine (R01687, EC 2.3.2.2). Catalysed by gamma-glutamyltranspeptidase / glutathione hydrolase: GGT7 (121478448), GGT6 (121499714); gamma-glutamyltranspeptidase / glutathione hydrolase / leukotriene-C4 hydrolase: GGT5 (121475243), GGT1 (121475244).
Taurine => Taurocholate. Choloyl-CoA + Taurine <=> CoA + Taurocholate (R03720, EC 2.3.1.65). Catalysed by bile acid-CoA:amino acid N-acyltransferase: 121494953, 121494954.
3-Sulfino-L-alanine => Hypotaurine. 3-Sulfino-L-alanine <=> Hypotaurine + CO2 (R02466, EC 4.1.1.15, 4.1.1.29). Catalysed by glutamate decarboxylase: 121481890, GAD2, GAD1; sulfinoalanine decarboxylase / aspartate 1-decarboxylase: GADL1, CSAD.
Hypotaurine => Taurine. Hypotaurine + NADPH + H+ + Oxygen <=> Taurine + NADP+ + H2O (R12959, EC 1.8.1.-). Catalysed by dimethylaniline monooxygenase (N-oxide forming) / hypotaurine monooxygenase: 121471527, FMO2 (121489668), 121489688, FMO1 (121489701), 121489713, FMO4 (121489861), FMO5 (121491339).
Cysteamine => Hypotaurine. Cysteamine + Oxygen <=> Hypotaurine (R02467, EC 1.13.11.19). Catalysed by cysteamine dioxygenase: ADO (121487977).
